AGORA2 Kingella oralis ATCC 51147: Fatty acid synthesis
Organism: Kingella oralis ATCC 51147
103 reactions and 7 genes.
Reactions are grouped by the subsystem they have in other AGORA2 strains.

1. enoyl-[acyl-carrier-protein] reductase (NADH) (n-C10:0) (EAR100x), EC 1.3.1.9
   H+ + NADH + trans-Dec-2-enoyl-[acyl-carrier protein] → Decanoyl-ACP (n-C10:0ACP) + NAD+  (cytoplasm)
   Genes: g.2656.peg.104

2. 3-oxoacyl-[acyl-carrier-protein] synthase (n-C12:0) (3OAS120), EC 2.3.1.41
   Decanoyl-ACP (n-C10:0ACP) + H+ + Malonyl-[acyl-carrier protein] → 3-Oxododecanoyl-[acyl-carrier protein] + acyl carrier protein + CO2  (cytoplasm)
   Genes: (g.2656.peg.1485 and (g.2656.peg.1682 or g.2656.peg.1238)) or g.2656.peg.3014

3. 3-oxoacyl-[acyl-carrier-protein] reductase (n-C12:0) (3OAR120), EC 1.1.1.100
   3-Oxododecanoyl-[acyl-carrier protein] + H+ + NADPH ⇌ (R)-3-Hydroxydodecanoyl-[acyl-carrier protein] + NADP+  (cytoplasm)
   Genes: g.2656.peg.1987

4. Fatty-acyl-ACP synthase (n-C14:0ACP), reversed (FAS140ACPrev)
   acyl carrier protein + CO2 + H2O + Myristoyl-ACP (n-C14:0ACP) + 2 NADP+ → Dodecanoyl-ACP (n-C12:0ACP) + 3 H+ + Malonyl-[acyl-carrier protein] + 2 NADPH  (cytoplasm)

5. 3-oxoacyl-[acyl-carrier-protein] synthase (n-C14:0) (3OAS140), EC 2.3.1.41
   Dodecanoyl-ACP (n-C12:0ACP) + H+ + Malonyl-[acyl-carrier protein] → 3-Oxotetradecanoyl-[acyl-carrier protein] + acyl carrier protein + CO2  (cytoplasm)
   Genes: (g.2656.peg.1485 and (g.2656.peg.1238 or g.2656.peg.1682)) or g.2656.peg.3014

6. 3-oxoacyl-[acyl-carrier-protein] reductase (n-C14:0) (3OAR140), EC 1.1.1.100
   3-Oxotetradecanoyl-[acyl-carrier protein] + H+ + NADPH ⇌ (R)-3-Hydroxytetradecanoyl-[acyl-carrier protein] + NADP+  (cytoplasm)
   Genes: g.2656.peg.1987

7. 3-oxoacyl-[acyl-carrier-protein] synthase (n-C10:0) (3OAS100), EC 2.3.1.41
   H+ + Malonyl-[acyl-carrier protein] + Octanoyl-ACP (n-C8:0ACP) → 3-Oxodecanoyl-[acyl-carrier protein] + acyl carrier protein + CO2  (cytoplasm)
   Genes: (g.2656.peg.1485 and (g.2656.peg.1682 or g.2656.peg.1238)) or g.2656.peg.3014

8. 3-oxoacyl-[acyl-carrier-protein] reductase (n-C10:0) (3OAR100), EC 1.1.1.100
   3-Oxodecanoyl-[acyl-carrier protein] + H+ + NADPH ⇌ (R)-3-Hydroxydecanoyl-[acyl-carrier protein] + NADP+  (cytoplasm)
   Genes: g.2656.peg.1987

9. 10-methyl-undecanoyl-ACPmalonyl-[acyl-carrier-protein] C-acyltransferase (decarboxylating) (3OAS10M11), EC 2.3.1.41
   10-methyl-undecanoyl-ACP + H+ + Malonyl-[acyl-carrier protein] → 12-methyl-3-oxo-tridecanoyl-ACP + acyl carrier protein + CO2  (cytoplasm)
   Genes: (g.2656.peg.1682 or g.2656.peg.1238) and g.2656.peg.1485

10. 12-methyl-3-oxo-tridecanoyl-ACPNADP+ oxidoreductase (3OAR12M13), EC 1.1.1.100
   12-methyl-3-oxo-tridecanoyl-ACP + H+ + NADPH ⇌ 12-methyl-3-hydroxy-tridecanoyl-ACP + NADP+  (cytoplasm)
   Genes: g.2656.peg.1987

11. 10-methyl-dodecanoyl-ACPmalonyl-[acyl-carrier-protein] C-acyltransferase (decarboxylating) (3OAS10M12), EC 2.3.1.41
   10-methyl-dodecanoyl-ACP + H+ + Malonyl-[acyl-carrier protein] → 12-methyl-3-oxo-tetra-decanoyl-ACP + acyl carrier protein + CO2  (cytoplasm)
   Genes: g.2656.peg.1485 and (g.2656.peg.1682 or g.2656.peg.1238)

12. 12-methyl-3-oxo-tetra-decanoyl-ACPNADP+ oxidoreductase (3OAR12M14), EC 1.1.1.100
   12-methyl-3-oxo-tetra-decanoyl-ACP + H+ + NADPH ⇌ 12-methyl-3-hydroxy-tetra-decanoyl-ACP + NADP+  (cytoplasm)
   Genes: g.2656.peg.1987

13. 12-methyl-3-hydroxy-tetra-decanoyl-ACP hydro-lyase (3HAD12M14), EC 4.2.1.59
   12-methyl-3-hydroxy-tetra-decanoyl-ACP → 12-methyl-trans-tetra-dec-2-enoyl-ACP + H2O  (cytoplasm)

14. 12-methyl-trans-tetra-dec-2-enoyl-ACPNAD+ oxidoreductase (A-specific) (EAR12M14x), EC 1.3.1.9
   12-methyl-trans-tetra-dec-2-enoyl-ACP + H+ + NADH → 12-methyl-tetra-decanoyl-ACP + NAD+  (cytoplasm)
   Genes: g.2656.peg.104

15. 12-methyl-tetra-decanoyl-ACPmalonyl-[acyl-carrier-protein] C-acyltransferase (decarboxylating) (3OAS12M14), EC 2.3.1.41
   12-methyl-tetra-decanoyl-ACP + H+ + Malonyl-[acyl-carrier protein] → 14-methyl-3-oxo-hexa-decanoyl-ACP + acyl carrier protein + CO2  (cytoplasm)
   Genes: (g.2656.peg.1682 or g.2656.peg.1238) and g.2656.peg.1485

16. 14-methyl-3-oxo-hexa-decanoyl-ACPNADP+ oxidoreductase (3OAR14M16), EC 1.1.1.100
   14-methyl-3-oxo-hexa-decanoyl-ACP + H+ + NADPH ⇌ 14-methyl-3-hydroxy-hexa-decanoyl-ACP + NADP+  (cytoplasm)
   Genes: g.2656.peg.1987

17. 14-methyl-3-hydroxy-hexa-decanoyl-ACP hydro-lyase (3HAD14M16), EC 4.2.1.59
   14-methyl-3-hydroxy-hexa-decanoyl-ACP → 14-methyl-trans-hexa-dec-2-enoyl-ACP + H2O  (cytoplasm)

18. 14-methyl-trans-hexa-dec-2-enoyl-ACPNAD+ oxidoreductase (A-specific) (EAR14M16x), EC 1.3.1.9
   14-methyl-trans-hexa-dec-2-enoyl-ACP + H+ + NADH → 14-methyl-hexa-decanoyl-ACP + NAD+  (cytoplasm)
   Genes: g.2656.peg.104

19. 11-methyl-dodecanoyl-ACPmalonyl-[acyl-carrier-protein] C-acyltransferase (decarboxylating) (3OAS11M12), EC 2.3.1.41
   11-methyl-dodecanoyl-ACP + H+ + Malonyl-[acyl-carrier protein] → 13-methyl-3-oxo-tetra-decanoyl-ACP + acyl carrier protein + CO2  (cytoplasm)
   Genes: g.2656.peg.1485 and (g.2656.peg.1682 or g.2656.peg.1238)

20. 13-methyl-3-oxo-tetra-decanoyl-ACPNADP+ oxidoreductase (3OAR13M14), EC 1.1.1.100
   13-methyl-3-oxo-tetra-decanoyl-ACP + H+ + NADPH ⇌ 13-methyl-3-hydroxy-tetra-decanoyl-ACP + NADP+  (cytoplasm)
   Genes: g.2656.peg.1987

21. 13-methyl-3-hydroxy-tetra-decanoyl-ACP hydro-lyase (3HAD13M14), EC 4.2.1.59
   13-methyl-3-hydroxy-tetra-decanoyl-ACP → 13-methyl-trans-tetra-dec-2-enoyl-ACP + H2O  (cytoplasm)

22. 13-methyl-trans-tetra-dec-2-enoyl-ACPNAD+ oxidoreductase (A-specific) (EAR13M14x), EC 1.3.1.9
   13-methyl-trans-tetra-dec-2-enoyl-ACP + H+ + NADH → 13-methyl-tetra-decanoyl-ACP + NAD+  (cytoplasm)
   Genes: g.2656.peg.104

23. 13-methyl-tetra-decanoyl-ACPmalonyl-[acyl-carrier-protein] C-acyltransferase (decarboxylating) (3OAS13M14), EC 2.3.1.41
   13-methyl-tetra-decanoyl-ACP + H+ + Malonyl-[acyl-carrier protein] → 15-methyl-3-oxo-hexa-decanoyl-ACP + acyl carrier protein + CO2  (cytoplasm)
   Genes: (g.2656.peg.1682 or g.2656.peg.1238) and g.2656.peg.1485

24. 15-methyl-3-oxo-hexa-decanoyl-ACPNADP+ oxidoreductase (3OAR15M16), EC 1.1.1.100
   15-methyl-3-oxo-hexa-decanoyl-ACP + H+ + NADPH ⇌ 15-methyl-3-hydroxy-hexa-decanoyl-ACP + NADP+  (cytoplasm)
   Genes: g.2656.peg.1987

25. 15-methyl-3-hydroxy-hexa-decanoyl-ACP hydro-lyase (3HAD15M16), EC 4.2.1.59
   15-methyl-3-hydroxy-hexa-decanoyl-ACP → 15-methyl-trans-hexa-dec-2-enoyl-ACP + H2O  (cytoplasm)

26. 15-methyl-trans-hexa-dec-2-enoyl-ACPNAD+ oxidoreductase (A-specific) (EAR15M16x), EC 1.3.1.9
   15-methyl-trans-hexa-dec-2-enoyl-ACP + H+ + NADH → 15-methyl-hexa-decanoyl-ACP + NAD+  (cytoplasm)
   Genes: g.2656.peg.104

27. 12-methyl-tridecanoyl-ACPmalonyl-[acyl-carrier-protein] C-acyltransferase (decarboxylating) (3OAS12M13), EC 2.3.1.41
   12-methyl-tridecanoyl-ACP + H+ + Malonyl-[acyl-carrier protein] → 14-methyl-3-oxo-pentadecanoyl-ACP + acyl carrier protein + CO2  (cytoplasm)
   Genes: g.2656.peg.1485 and (g.2656.peg.1682 or g.2656.peg.1238)

28. 14-methyl-3-oxo-pentadecanoyl-ACPNADP+ oxidoreductase (3OAR14M15), EC 1.1.1.100
   14-methyl-3-oxo-pentadecanoyl-ACP + H+ + NADPH ⇌ 14-methyl-3-hydroxy-pentadecanoyl-ACP + NADP+  (cytoplasm)
   Genes: g.2656.peg.1987

29. 3-oxoacyl-[acyl-carrier-protein] synthase (n-C16:0) (3OAS160), EC 2.3.1.41
   H+ + Malonyl-[acyl-carrier protein] + Myristoyl-ACP (n-C14:0ACP) → 3-Oxohexadecanoyl-[acyl-carrier protein] + acyl carrier protein + CO2  (cytoplasm)
   Genes: (g.2656.peg.1485 and (g.2656.peg.1682 or g.2656.peg.1238)) or g.2656.peg.3014

30. 3-oxoacyl-[acyl-carrier-protein] reductase (n-C16:0) (3OAR160), EC 1.1.1.100
   3-Oxohexadecanoyl-[acyl-carrier protein] + H+ + NADPH ⇌ R-3-hydroxypalmitoyl-[acyl-carrier protein] + NADP+  (cytoplasm)
   Genes: g.2656.peg.1987

31. 3-oxoacyl-[acyl-carrier-protein] synthase (n-C18:0) (3OAS180), EC 2.3.1.41
   H+ + Malonyl-[acyl-carrier protein] + Palmitoyl-ACP (n-C16:0ACP) → 3-Oxooctadecanoyl-[acyl-carrier protein] + acyl carrier protein + CO2  (cytoplasm)
   Genes: g.2656.peg.1485 and (g.2656.peg.1238 or g.2656.peg.1682)

32. 3-oxoacyl-[acyl-carrier-protein] reductase (n-C18:0) (3OAR180), EC 1.1.1.100
   3-Oxooctadecanoyl-[acyl-carrier protein] + H+ + NADPH ⇌ (R)-3-Hydroxyoctadecanoyl-[acyl-carrier protein] + NADP+  (cytoplasm)
   Genes: g.2656.peg.1987

33. 2-methylpropionyl-ACPmalonyl-[acyl-carrier-protein] C-acyltransferase (decarboxylating) (3OAS2M3), EC 2.3.1.41
   2-methylpropionyl-ACP,isobutyryl-ACP + H+ + Malonyl-[acyl-carrier protein] → 4-methyl-3-oxo-pentanoyl-ACP + acyl carrier protein + CO2  (cytoplasm)
   Genes: (g.2656.peg.1682 or g.2656.peg.1238) and g.2656.peg.1485

34. 4-methyl-3-oxo-pentanoyl-ACPNADP+ oxidoreductase (3OAR4M5), EC 1.1.1.100
   4-methyl-3-oxo-pentanoyl-ACP + H+ + NADPH ⇌ 4-methyl-3-hydroxy-pentanoyl-ACP + NADP+  (cytoplasm)
   Genes: g.2656.peg.1987

35. 3-methylbutanoyl-ACPmalonyl-[acyl-carrier-protein] C-acyltransferase (decarboxylating) (3OAS3M4), EC 2.3.1.41
   3-methylbutanoyl-ACP,isovaleryl-ACP + H+ + Malonyl-[acyl-carrier protein] → 5-methyl-3-oxo-hexanoyl-ACP + acyl carrier protein + CO2  (cytoplasm)
   Genes: g.2656.peg.1485 and (g.2656.peg.1682 or g.2656.peg.1238)

36. 5-methyl-3-oxo-hexanoyl-ACPNADP+ oxidoreductase (3OAR5M6), EC 1.1.1.100
   5-methyl-3-oxo-hexanoyl-ACP + H+ + NADPH ⇌ 5-methyl-3-hydroxy-hexanoyl-ACP + NADP+  (cytoplasm)
   Genes: g.2656.peg.1987

37. 5-methyl-3-hydroxy-hexanoyl-ACP hydro-lyase (3HAD5M6), EC 4.2.1.59
   5-methyl-3-hydroxy-hexanoyl-ACP → 5-methyl-trans-hex-2-enoyl-ACP + H2O  (cytoplasm)

38. 5-methyl-trans-hex-2-enoyl-ACPNAD+ oxidoreductase (A-specific) (EAR5M6x), EC 1.3.1.9
   5-methyl-trans-hex-2-enoyl-ACP + H+ + NADH → 5-methyl-hexanoyl-ACP + NAD+  (cytoplasm)
   Genes: g.2656.peg.104

39. 5-methyl-hexanoyl-ACPmalonyl-[acyl-carrier-protein] C-acyltransferase (decarboxylating) (3OAS5M6), EC 2.3.1.41
   5-methyl-hexanoyl-ACP + H+ + Malonyl-[acyl-carrier protein] → 7-methyl-3-oxo-octanoyl-ACP + acyl carrier protein + CO2  (cytoplasm)
   Genes: (g.2656.peg.1238 or g.2656.peg.1682) and g.2656.peg.1485

40. 7-methyl-3-oxo-octanoyl-ACPNADP+ oxidoreductase (3OAR7M8), EC 1.1.1.100
   7-methyl-3-oxo-octanoyl-ACP + H+ + NADPH ⇌ 7-methyl-3-hydroxy-octanoyl-ACP + NADP+  (cytoplasm)
   Genes: g.2656.peg.1987

41. 7-methyl-3-hydroxy-octanoyl-ACP hydro-lyase (3HAD7M8), EC 4.2.1.59
   7-methyl-3-hydroxy-octanoyl-ACP → 7-methyl-trans-oct-2-enoyl-ACP + H2O  (cytoplasm)

42. 7-methyl-trans-oct-2-enoyl-ACPNAD+ oxidoreductase (A-specific) (EAR7M8x), EC 1.3.1.9
   7-methyl-trans-oct-2-enoyl-ACP + H+ + NADH → 7-methyl-octanoyl-ACP + NAD+  (cytoplasm)
   Genes: g.2656.peg.104

43. 7-methyl-octanoyl-ACPmalonyl-[acyl-carrier-protein] C-acyltransferase (decarboxylating) (3OAS7M8), EC 2.3.1.41
   7-methyl-octanoyl-ACP + H+ + Malonyl-[acyl-carrier protein] → 9-methyl-3-oxo-decanoyl-ACP + acyl carrier protein + CO2  (cytoplasm)
   Genes: g.2656.peg.1485 and (g.2656.peg.1238 or g.2656.peg.1682)

44. 9-methyl-3-oxo-decanoyl-ACPNADP+ oxidoreductase (3OAR9M10), EC 1.1.1.100
   9-methyl-3-oxo-decanoyl-ACP + H+ + NADPH ⇌ 9-methyl-3-hydroxy-decanoyl-ACP + NADP+  (cytoplasm)
   Genes: g.2656.peg.1987

45. 9-methyl-3-hydroxy-decanoyl-ACP hydro-lyase (3HAD9M10), EC 4.2.1.59
   9-methyl-3-hydroxy-decanoyl-ACP → 9-methyl-trans-dec-2-enoyl-ACP + H2O  (cytoplasm)

46. 9-methyl-trans-dec-2-enoyl-ACPNAD+ oxidoreductase (A-specific) (EAR9M10x), EC 1.3.1.9
   9-methyl-trans-dec-2-enoyl-ACP + H+ + NADH → 9-methyl-decanoyl-ACP + NAD+  (cytoplasm)
   Genes: g.2656.peg.104

47. 9-methyl-decanoyl-ACPmalonyl-[acyl-carrier-protein] C-acyltransferase (decarboxylating) (3OAS9M10), EC 2.3.1.41
   9-methyl-decanoyl-ACP + H+ + Malonyl-[acyl-carrier protein] → 11-methyl-3-oxo-dodecanoyl-ACP + acyl carrier protein + CO2  (cytoplasm)
   Genes: g.2656.peg.1485 and (g.2656.peg.1238 or g.2656.peg.1682)

48. 11-methyl-3-oxo-dodecanoyl-ACPNADP+ oxidoreductase (3OAR11M12), EC 1.1.1.100
   11-methyl-3-oxo-dodecanoyl-ACP + H+ + NADPH ⇌ 11-methyl-3-hydroxy-dodecanoyl-ACP + NADP+  (cytoplasm)
   Genes: g.2656.peg.1987

49. 11-methyl-3-hydroxy-dodecanoyl-ACP hydro-lyase (3HAD11M12), EC 4.2.1.59
   11-methyl-3-hydroxy-dodecanoyl-ACP → 11-methyl-trans-dodec-2-enoyl-ACP + H2O  (cytoplasm)

50. 11-methyl-trans-dodec-2-enoyl-ACPNAD+ oxidoreductase (A-specific) (EAR11M12x), EC 1.3.1.9
   11-methyl-trans-dodec-2-enoyl-ACP + H+ + NADH → 11-methyl-dodecanoyl-ACP + NAD+  (cytoplasm)
   Genes: g.2656.peg.104

51. 4-methyl-3-oxo-hexanoyl-ACPmalonyl-[acyl-carrier-protein] C-acyltransferase (decarboxylating) (3OAS4M3O6), EC 2.3.1.41
   2-methylbutanoyl-ACP,2-methylbutyryl-ACP + H+ + Malonyl-[acyl-carrier protein] → 4-methyl-3-oxo-hexanoyl-ACP + acyl carrier protein + CO2  (cytoplasm)
   Genes: g.2656.peg.1485 and (g.2656.peg.1682 or g.2656.peg.1238)

52. 4-methyl-3-oxo-hexanoyl-ACPNADP+ oxidoreductase (3OAR4M6), EC 1.1.1.100
   4-methyl-3-oxo-hexanoyl-ACP + H+ + NADPH ⇌ 4-methyl-3-hydroxy-hexanoyl-ACP + NADP+  (cytoplasm)
   Genes: g.2656.peg.1987

53. 4-methyl-3-hydroxy-hexanoyl-ACP hydro-lyase (3HAD4M6), EC 4.2.1.59
   4-methyl-3-hydroxy-hexanoyl-ACP → 4-methyl-trans-hex-2-enoyl-ACP + H2O  (cytoplasm)

54. 4-methyl-trans-hex-2-enoyl-ACPNAD+ oxidoreductase (A-specific) (EAR4M6x), EC 1.3.1.9
   4-methyl-trans-hex-2-enoyl-ACP + H+ + NADH → 4-methyl-hexanoyl-ACP + NAD+  (cytoplasm)
   Genes: g.2656.peg.104

55. 4-methyl-hexanoyl-ACPmalonyl-[acyl-carrier-protein] C-acyltransferase (decarboxylating) (3OAS4M6), EC 2.3.1.41
   4-methyl-hexanoyl-ACP + H+ + Malonyl-[acyl-carrier protein] → 6-methyl-3-oxo-octanoyl-ACP + acyl carrier protein + CO2  (cytoplasm)
   Genes: (g.2656.peg.1682 or g.2656.peg.1238) and g.2656.peg.1485

56. 6-methyl-3-oxo-octanoyl-ACPNADP+ oxidoreductase (3OAR6M8), EC 1.1.1.100
   6-methyl-3-oxo-octanoyl-ACP + H+ + NADPH ⇌ 6-methyl-3-hydroxy-octanoyl-ACP + NADP+  (cytoplasm)
   Genes: g.2656.peg.1987

57. 6-methyl-3-hydroxy-octanoyl-ACP hydro-lyase (3HAD6M8), EC 4.2.1.59
   6-methyl-3-hydroxy-octanoyl-ACP → 6-methyl-trans-oct-2-enoyl-ACP + H2O  (cytoplasm)

58. 6-methyl-trans-oct-2-enoyl-ACPNAD+ oxidoreductase (A-specific) (EAR6M8x), EC 1.3.1.9
   6-methyl-trans-oct-2-enoyl-ACP + H+ + NADH → 6-methyl-octanoyl-ACP + NAD+  (cytoplasm)
   Genes: g.2656.peg.104

59. 6-methyl-octanoyl-ACPmalonyl-[acyl-carrier-protein] C-acyltransferase (decarboxylating) (3OAS6M8), EC 2.3.1.41
   6-methyl-octanoyl-ACP + H+ + Malonyl-[acyl-carrier protein] → 8-methyl-3-oxo-decanoyl-ACP + acyl carrier protein + CO2  (cytoplasm)
   Genes: (g.2656.peg.1682 or g.2656.peg.1238) and g.2656.peg.1485

60. 8-methyl-3-oxo-decanoyl-ACPNADP+ oxidoreductase (3OAR8M10), EC 1.1.1.100
   8-methyl-3-oxo-decanoyl-ACP + H+ + NADPH ⇌ 8-methyl-3-hydroxy-decanoyl-ACP + NADP+  (cytoplasm)
   Genes: g.2656.peg.1987

61. 8-methyl-3-hydroxy-decanoyl-ACP hydro-lyase (3HAD8M10), EC 4.2.1.59
   8-methyl-3-hydroxy-decanoyl-ACP → 8-methyl-trans-dec-2-enoyl-ACP + H2O  (cytoplasm)

62. 8-methyl-trans-dec-2-enoyl-ACPNAD+ oxidoreductase (A-specific) (EAR8M10x), EC 1.3.1.9
   8-methyl-trans-dec-2-enoyl-ACP + H+ + NADH → 8-methyl-decanoyl-ACP + NAD+  (cytoplasm)
   Genes: g.2656.peg.104

63. 8-methyl-decanoyl-ACPmalonyl-[acyl-carrier-protein] C-acyltransferase (decarboxylating) (3OAS8M10), EC 2.3.1.41
   8-methyl-decanoyl-ACP + H+ + Malonyl-[acyl-carrier protein] → 10-methyl-3-oxo-dodecanoyl-ACP + acyl carrier protein + CO2  (cytoplasm)
   Genes: (g.2656.peg.1682 or g.2656.peg.1238) and g.2656.peg.1485

64. 10-methyl-3-oxo-dodecanoyl-ACPNADP+ oxidoreductase (3OAR10M12), EC 1.1.1.100
   10-methyl-3-oxo-dodecanoyl-ACP + H+ + NADPH ⇌ 10-methyl-3-hydroxy-dodecanoyl-ACP + NADP+  (cytoplasm)
   Genes: g.2656.peg.1987

65. 10-methyl-3-hydroxy-dodecanoyl-ACP hydro-lyase (3HAD10M12), EC 4.2.1.59
   10-methyl-3-hydroxy-dodecanoyl-ACP → 10-methyl-trans-dodec-2-enoyl-ACP + H2O  (cytoplasm)

66. 10-methyl-trans-dodec-2-enoyl-ACPNAD+ oxidoreductase (A-specific) (EAR10M12x), EC 1.3.1.9
   10-methyl-trans-dodec-2-enoyl-ACP + H+ + NADH → 10-methyl-dodecanoyl-ACP + NAD+  (cytoplasm)
   Genes: g.2656.peg.104

67. 4-methyl-pentanoyl-ACPmalonyl-[acyl-carrier-protein] C-acyltransferase (decarboxylating) (3OAS4M5), EC 2.3.1.41
   4-methyl-pentanoyl-ACP + H+ + Malonyl-[acyl-carrier protein] → 6-methyl-3-oxo-heptanoyl-ACP + acyl carrier protein + CO2  (cytoplasm)
   Genes: g.2656.peg.1485 and (g.2656.peg.1682 or g.2656.peg.1238)

68. 6-methyl-3-oxo-heptanoyl-ACPNADP+ oxidoreductase (3OAR6M7), EC 1.1.1.100
   6-methyl-3-oxo-heptanoyl-ACP + H+ + NADPH ⇌ 6-methyl-3-hydroxy-heptanoyl-ACP + NADP+  (cytoplasm)
   Genes: g.2656.peg.1987

69. 3-oxoacyl-[acyl-carrier-protein] synthase (n-C6:0) (3OAS60), EC 2.3.1.41
   Butyryl-ACP (n-C4:0ACP) + H+ + Malonyl-[acyl-carrier protein] → 3-Oxohexanoyl-[acyl-carrier protein] + acyl carrier protein + CO2  (cytoplasm)
   Genes: ((g.2656.peg.1238 or g.2656.peg.1682) and g.2656.peg.1485) or g.2656.peg.3014

70. 3-oxoacyl-[acyl-carrier-protein] reductase (n-C6:0) (3OAR60), EC 1.1.1.100
   3-Oxohexanoyl-[acyl-carrier protein] + H+ + NADPH ⇌ (R)-3-Hydroxyhexanoyl-[acyl-carrier protein] + NADP+  (cytoplasm)
   Genes: g.2656.peg.1987

71. 6-methyl-heptanoyl-ACPmalonyl-[acyl-carrier-protein] C-acyltransferase (decarboxylating) (3OAS6M7), EC 2.3.1.41
   6-methyl-heptanoyl-ACP + H+ + Malonyl-[acyl-carrier protein] → 8-methyl-3-oxo-nonanoyl-ACP + acyl carrier protein + CO2  (cytoplasm)
   Genes: (g.2656.peg.1682 or g.2656.peg.1238) and g.2656.peg.1485

72. 8-methyl-3-oxo-nonanoyl-ACPNADP+ oxidoreductase (3OAR8M9), EC 1.1.1.100
   8-methyl-3-oxo-nonanoyl-ACP + H+ + NADPH ⇌ 8-methyl-3-hydroxy-nonanoyl-ACP + NADP+  (cytoplasm)
   Genes: g.2656.peg.1987

73. 3-oxoacyl-[acyl-carrier-protein] synthase (n-C8:0) (3OAS80), EC 2.3.1.41
   H+ + Hexanoyl-ACP (n-C6:0ACP) + Malonyl-[acyl-carrier protein] → 3-Oxooctanoyl-[acyl-carrier protein] + acyl carrier protein + CO2  (cytoplasm)
   Genes: (g.2656.peg.1485 and (g.2656.peg.1238 or g.2656.peg.1682)) or g.2656.peg.3014

74. 3-oxoacyl-[acyl-carrier-protein] reductase (n-C8:0) (3OAR80), EC 1.1.1.100
   3-Oxooctanoyl-[acyl-carrier protein] + H+ + NADPH ⇌ (R)-3-Hydroxyoctanoyl-[acyl-carrier protein] + NADP+  (cytoplasm)
   Genes: g.2656.peg.1987

75. 8-methyl-nonanoyl-ACPmalonyl-[acyl-carrier-protein] C-acyltransferase (decarboxylating) (3OAS8M9), EC 2.3.1.41
   8-methyl-nonanoyl-ACP + H+ + Malonyl-[acyl-carrier protein] → 10-methyl-3-oxo-undecanoyl-ACP + acyl carrier protein + CO2  (cytoplasm)
   Genes: (g.2656.peg.1238 or g.2656.peg.1682) and g.2656.peg.1485

76. 10-methyl-3-oxo-undecanoyl-ACPNADP+ oxidoreductase (3OAR10M11), EC 1.1.1.100
   10-methyl-3-oxo-undecanoyl-ACP + H+ + NADPH ⇌ 10-methyl-3-hydroxy-undecanoyl-ACP + NADP+  (cytoplasm)
   Genes: g.2656.peg.1987

77. beta-ketoacyl-ACP synthase (KAS14), EC 2.3.1.41
   Acetyl-ACP + H+ + Malonyl-[acyl-carrier protein] → acyl carrier protein + Acetoacetyl-ACP + CO2  (cytoplasm)
   Genes: (g.2656.peg.1485 and (g.2656.peg.1682 or g.2656.peg.1238)) or g.2656.peg.3014

78. 3-oxoacyl-[acyl-carrier-protein] reductase (n-C4:0) (3OAR40), EC 1.1.1.100
   Acetoacetyl-ACP + H+ + NADPH ⇌ (3R)-3-Hydroxyacyl-[acyl-carrier protein] + NADP+  (cytoplasm)
   Genes: g.2656.peg.1987

79. 10-methyl-trans-undec-2-enoyl-ACPNAD+ oxidoreductase (A-specific) (EAR10M11x), EC 1.3.1.9
   10-methyl-trans-undec-2-enoyl-ACP + H+ + NADH → 10-methyl-undecanoyl-ACP + NAD+  (cytoplasm)
   Genes: g.2656.peg.104

80. enoyl-[acyl-carrier-protein] reductase (NADH) (n-C12:0) (EAR120x), EC 1.3.1.9
   H+ + NADH + trans-Dodec-2-enoyl-[acyl-carrier protein] → Dodecanoyl-ACP (n-C12:0ACP) + NAD+  (cytoplasm)
   Genes: g.2656.peg.104

81. enoyl-[acyl-carrier-protein] reductase (NADH) (n-C12:1) (EAR121x), EC 1.3.1.9
   H+ + NADH + trans-3-cis-5-dodecenoyl-[acyl-carrier protein] → cis-dodec-5-enoyl-[acyl-carrier protein] (n-C12:1) + NAD+  (cytoplasm)

82. 12-methyl-trans-tridec-2-enoyl-ACPNAD+ oxidoreductase (A-specific) (EAR12M13x), EC 1.3.1.9
   12-methyl-trans-tridec-2-enoyl-ACP + H+ + NADH → 12-methyl-tridecanoyl-ACP + NAD+  (cytoplasm)
   Genes: g.2656.peg.104

83. enoyl-[acyl-carrier-protein] reductase (NADH) (n-C14:0) (EAR140x), EC 1.3.1.9
   H+ + NADH + trans-Tetradec-2-enoyl-[acyl-carrier protein] → Myristoyl-ACP (n-C14:0ACP) + NAD+  (cytoplasm)
   Genes: g.2656.peg.104

84. 14-methyl-trans-pentadec-2-enoyl-ACPNAD+ oxidoreductase (A-specific) (EAR14M15x), EC 1.3.1.9
   14-methyl-trans-pentadec-2-enoyl-ACP + H+ + NADH → 14-methyl-pentadecanoyl-ACP + NAD+  (cytoplasm)
   Genes: g.2656.peg.104

85. enoyl-[acyl-carrier-protein] reductase (NADH) (n-C16:0) (EAR160x), EC 1.3.1.9
   H+ + NADH + trans-Hexadec-2-enoyl-[acyl-carrier protein] → NAD+ + Palmitoyl-ACP (n-C16:0ACP)  (cytoplasm)
   Genes: g.2656.peg.104

86. enoyl-[acyl-carrier-protein] reductase (NADH) (n-C18:0) (EAR180x), EC 1.3.1.9
   H+ + NADH + trans-octadec-2-enoyl-[acyl-carrier protein] → NAD+ + Octadecanoyl-ACP (n-C18:0ACP)  (cytoplasm)
   Genes: g.2656.peg.104

87. enoyl-[acyl-carrier-protein] reductase (NADH) (n-C4:0) (EAR40x), EC 1.3.1.9
   But-2-enoyl-[acyl-carrier protein] + H+ + NADH → Butyryl-ACP (n-C4:0ACP) + NAD+  (cytoplasm)
   Genes: g.2656.peg.104

88. 4-methyl-trans-pent-2-enoyl-ACPNAD+ oxidoreductase (A-specific) (EAR4M5x), EC 1.3.1.9
   4-methyl-trans-pent-2-enoyl-ACP + H+ + NADH → 4-methyl-pentanoyl-ACP + NAD+  (cytoplasm)
   Genes: g.2656.peg.104

89. enoyl-[acyl-carrier-protein] reductase (NADH) (n-C6:0) (EAR60x), EC 1.3.1.9
   H+ + NADH + trans-Hex-2-enoyl-[acyl-carrier protein] → Hexanoyl-ACP (n-C6:0ACP) + NAD+  (cytoplasm)
   Genes: g.2656.peg.104

90. 6-methyl-trans-hept-2-enoyl-ACPNAD+ oxidoreductase (A-specific) (EAR6M7x), EC 1.3.1.9
   6-methyl-trans-hept-2-enoyl-ACP + H+ + NADH → 6-methyl-heptanoyl-ACP + NAD+  (cytoplasm)
   Genes: g.2656.peg.104

91. enoyl-[acyl-carrier-protein] reductase (NADH) (n-C8:0) (EAR80x), EC 1.3.1.9
   H+ + NADH + trans-Oct-2-enoyl-[acyl-carrier protein] → NAD+ + Octanoyl-ACP (n-C8:0ACP)  (cytoplasm)
   Genes: g.2656.peg.104

92. 8-methyl-trans-non-2-enoyl-ACPNAD+ oxidoreductase (A-specific) (EAR8M9x), EC 1.3.1.9
   8-methyl-trans-non-2-enoyl-ACP + H+ + NADH → 8-methyl-nonanoyl-ACP + NAD+  (cytoplasm)
   Genes: g.2656.peg.104

93. fatty-acid--CoA ligase (tetradecanoate) (FACOAL140)
   ATP + CoA + tetradecanoate (n-C14:0) ⇌ AMP + Diphosphate + Tetradecanoyl-CoA (n-C14:0CoA)  (cytoplasm)
   Genes: g.2656.peg.800

94. C160 Fatty Acid Activation (FACOAL160i), EC 6.2.1.3
   ATP + CoA + Hexadecanoate (n-C16:0) → AMP + Palmitoyl-CoA (n-C16:0CoA) + Diphosphate  (cytoplasm)
   Genes: g.2656.peg.800

95. Fatty-Acid- Coenzyme A Ligase (Hexadecenoate) (FACOAL161)
   ATP + CoA + Hexadecenoate (n-C16:1) ⇌ AMP + Hexadecenoyl-CoA (n-C16:1CoA) + Diphosphate  (cytoplasm)
   Genes: g.2656.peg.800

96. C180 Fatty Acid Activation (FACOAL180i), EC 6.2.1.3
   ATP + CoA + octadecanoate (n-C18:0) → AMP + Diphosphate + Stearoyl-CoA (n-C18:0CoA)  (cytoplasm)
   Genes: g.2656.peg.800

97. C181 Fatty Acid Activation (FACOAL181i), EC 6.2.1.3
   ATP + CoA + octadecenoate (n-C18:1) → AMP + Octadecenoyl-CoA (n-C18:1CoA) + Diphosphate  (cytoplasm)
   Genes: g.2656.peg.800

98. fatty-acid--CoA ligase (ANTEISO15) (FACOALAI15), EC 6.2.1.3
   ATP + CoA + Fatty acid (Anteiso-C15:0) ⇌ fa4coa,Anteiso-C15:0 CoA Anteisopentadecanoyl-CoA + AMP + Diphosphate  (cytoplasm)
   Genes: g.2656.peg.800

99. fatty-acid--CoA ligase (ANTEISO17) (FACOALAI17), EC 6.2.1.3
   ATP + CoA + Fatty acid (Anteiso-C17:0) ⇌ fa12coa,Anteiso-C17:0 CoA Anteisoheptadecanoyl-CoA + AMP + Diphosphate  (cytoplasm)
   Genes: g.2656.peg.800

100. fatty-acid--CoA ligase (ISO14) (FACOALI14), EC 6.2.1.3
   ATP + CoA + Fatty acid (Iso-C14:0) ⇌ AMP + fa1coa,Iso-C14:0 CoA Isotetradecanoyl-CoA + Diphosphate  (cytoplasm)
   Genes: g.2656.peg.800

101. fatty-acid--CoA ligase (ISO15) (FACOALI15), EC 6.2.1.3
   ATP + CoA + Fatty acid (Iso-C15:0) ⇌ AMP + fa3coa,Iso-C15:0 CoA Isopentadecanoyl-CoA + Diphosphate  (cytoplasm)
   Genes: g.2656.peg.800

102. fatty-acid--CoA ligase (ISO16) (FACOALI16), EC 6.2.1.3
   ATP + CoA + Fatty acid (iso-C16:0) ⇌ AMP + fa6coa,Iso-C16:0 CoA Isohexadecanoyl-CoA + Diphosphate  (cytoplasm)
   Genes: g.2656.peg.800

103. fatty-acid--CoA ligase (ISO17) (FACOALI17), EC 6.2.1.3
   ATP + CoA + Fatty acid (Iso-C17:0) ⇌ AMP + fa11coa, Iso-C17:0 CoA Isoheptadecanoyl-CoA + Diphosphate  (cytoplasm)
   Genes: g.2656.peg.800

Genes: g.2656.peg.1987, g.2656.peg.1485, g.2656.peg.1682, g.2656.peg.1238, g.2656.peg.3014, g.2656.peg.104, g.2656.peg.800